# Redox homeostasis > ascorbate-based redox regulation > ascorbate metabolism > L-galactose biosynthesis pathway > GDP-D-mannose pyrophosphorylase (VTC1)

Organism: Aquilegia oxysepala
Source: MapMan bin assignment (PLAZA 5.0)

Genes assigned to this bin (2):
- Aqoxy1G00834
- Aqoxy2G02346

Identifier: 10.5.6.1.3
Parent bin: Redox homeostasis > ascorbate-based redox regulation > ascorbate metabolism > L-galactose biosynthesis pathway
